Two-component system - Alistipes putredinis
KEGG pathway aput02020
Organism: Alistipes putredinis (Prokaryotes > Bacteria > Bacteroidota > Alistipes)
The steps and any description are KEGG's general ones. This genome's genes are matched to them by orthology.
Class: Environmental Information Processing > Signal transduction

Two-component signal transduction systems enable bacteria to sense, respond, and adapt to changes in their environment or in their intracellular state. Each two-component system consists of a sensor protein-histidine kinase (HK) and a response regulator (RR). In the prototypical two-component pathway, the sensor HK phosphorylates its own conserved His residue in response to a signal(s) in the environment. Subsequently, the phosphoryl group of HK is transferred onto a specific Asp residue on the RR. The activated RR can then effect changes in cellular physiology, often by regulating gene expression. Two-component pathways thus often enable cells to sense and respond to stimuli by inducing changes in transcription.

Genes
L6V35_08285: TolC family protein [K12340]
L6V35_01140: SLBB domain-containing protein [K01991]
L6V35_01135: hypothetical protein [K16692; EC 2.7.10.3]
